# External stimuli response > pathogen

Organism: Ceratophyllum demersum
Source: MapMan bin assignment (PLAZA 5.0)

External stimuli response > pathogen > pattern-triggered immunity (PTI) network (19):
CDE02G0290, CDE02G0570, CDE02G2815, CDE04G0890, CDE04G1462, CDE04G2294, CDE05G0291, CDE05G2084, CDE05G2201, CDE06G2838, CDE07G0078, CDE07G1770, CDE07G2040, CDE08G0170, CDE08G0823, CDE08G1225, CDE09G0287, CDE11G0985, CDE11G1224

External stimuli response > pathogen > effector-triggered immunity (ETI) network (7):
- CDE02G0208
- CDE04G2569
- CDE06G0879
- CDE06G1038
- CDE06G1384
- CDE07G1008
- CDE07G1265

External stimuli response > pathogen > defense mechanisms (27):
CDE01G0089 CDE02G0230 CDE02G2881 CDE02G3177 CDE02G4459 CDE04G0193 CDE04G1809 CDE04G1881 CDE04G2371 CDE04G2478 CDE04G2690 CDE04G3327 CDE04G3417 CDE04G3606 CDE05G0375 CDE05G1561 CDE05G3362 CDE06G0733 CDE06G1143 CDE06G2327 CDE07G0391 CDE07G0511 CDE07G0627 CDE07G2047 CDE08G1203
CDE09G1110 CDE12G0848

Identifier: 26.9
Parent bin: External stimuli response
Child terms with annotated genes: External stimuli response > pathogen > pattern-triggered immunity (PTI) network (19); External stimuli response > pathogen > effector-triggered immunity (ETI) network (7); External stimuli response > pathogen > defense mechanisms (27)
